# Protein modification > cysteine disulfide formation > endoplasmic reticulum > protein disulfide isomerase (PDI-M)

Organism: Oryza brachyantha
Source: MapMan bin assignment (PLAZA 5.0)

Genes assigned to this bin (1):
- OB09G18830

Identifier: 18.12.1.2
Parent bin: Protein modification > cysteine disulfide formation > endoplasmic reticulum
